NAD de novo biosynthesis I (from aspartate) in Chlorella ohadii
Subsystem of Chlorella Ohadii GEM (fayazsoleymani/c_ohadii_GEM), a genome-scale metabolic model of Chlorella ohadii. It holds 4 reactions and 5 genes.

- 5-phospho-alpha-D-ribose 1-diphosphate + quinolinate + 2 H+ -> CO2 + beta-nicotinate D-ribonucleotide + diphosphate in the cytoplasm. quinolinate phosphoribosyltransferase (decarboxylating);nicotinate-nucleotide pyrophosphorylase;quinolinate phosphoribosyl transferase (decarboxylating) (EC 2.4.2.19), encoded by KAI7843930.1.
- nicotinate adenine dinucleotide + H2O + ATP + L-glutamine -> AMP + NAD+ + diphosphate + H+ + L-glutamate in the cytoplasm. glutamine-dependent NAD(+) synthetase;NAD+ synthetase, glutamine dependent;NAD synthetase (glutamine dependent);glutamine-dependent NAD synthase (EC 6.3.5.1), encoded by KAI7835944.1.
- ATP + H+ + beta-nicotinate D-ribonucleotide -> diphosphate + nicotinate adenine dinucleotide in the mitochondrion. nicotinamide mononucleotide adenylyltransferase;nicotinate mononucleotide adenylyltransferase;nicotinate nucleotide adenylyltransferase;nicotinate-mononucleotide adenylyltransferase (EC 2.7.7.18), encoded by KAI7842112.1 or KAI7842113.1.
- glycerone phosphate + 2-iminosuccinate -> phosphate + 2 H2O + quinolinate in the chloroplast. quinolinate synthase (EC 2.5.1.72), encoded by KAI7845878.1.

Genes: KAI7843930.1, KAI7835944.1, KAI7842112.1, KAI7842113.1, KAI7845878.1